Galactose metabolism - Nocardia terpenica
KEGG pathway ntp00052
Organism: Nocardia terpenica (Prokaryotes > Bacteria > Actinomycetota > Nocardia)
The steps and any description are KEGG's general ones. This genome's genes are matched to them by orthology.
Class: Metabolism > Carbohydrate metabolism

Galactose degradation, Leloir pathway, galactose => alpha-D-glucose-1P (module M00632, complete in this genome)
1. D-Galactose <=> alpha-D-Galactose (R10619, EC 5.1.3.3). Catalysed by aldose 1-epimerase: CRH09_35380.
2. alpha-D-Galactose => alpha-D-Galactose 1-phosphate. ATP + alpha-D-Galactose <=> ADP + alpha-D-Galactose 1-phosphate (R01092, EC 2.7.1.6). Catalysed by galactokinase: galK (CRH09_29040).
3. alpha-D-Galactose 1-phosphate + UDP-glucose <=> UDP-alpha-D-galactose + D-Glucose 1-phosphate. UDP-glucose + alpha-D-Galactose 1-phosphate <=> D-Glucose 1-phosphate + UDP-alpha-D-galactose (R00955, EC 2.7.7.12). Catalysed by UDPglucose--hexose-1-phosphate uridylyltransferase: galT (CRH09_29035).
4. UDP-alpha-D-galactose <=> UDP-glucose. UDP-glucose <=> UDP-alpha-D-galactose (R00291, EC 5.1.3.2). Catalysed by UDP-glucose 4-epimerase: galE (CRH09_14545), galE (CRH09_24685), CRH09_36970.

Further reactions
- UDP-alpha-D-galactose <=> UDP-alpha-D-galactofuranose (R00505, EC 5.4.99.9). Catalysed by UDP-galactopyranose mutase: glf (CRH09_00765).
- D-Tagatose 6-phosphate <=> D-Tagatose 1,6-bisphosphate. D-Tagatose 6-phosphate + ATP <=> D-Tagatose 1,6-bisphosphate + ADP (R03236, EC 2.7.1.11). Catalysed by ATP-dependent phosphofructokinase / diphosphate-dependent phosphofructokinase: CRH09_28585.
- alpha-D-Glucose <=> alpha-D-Glucose 6-phosphate. ATP + alpha-D-Glucose <=> ADP + alpha-D-Glucose 6-phosphate (R01786, EC 2.7.1.2). Catalysed by glucokinase: CRH09_12525, CRH09_37045, CRH09_37335.
- Galactan => D-Galactose. Galactan + H2O <=> D-Galactose + Galactan (R01105, EC 3.2.1.23). Catalysed by beta-galactosidase: CRH09_23985.
- alpha-D-Galactosyl-(1->3)-1D-myo-inositol <=> D-Galactose + myo-Inositol. alpha-D-Galactosyl-(1->3)-1D-myo-inositol + H2O <=> myo-Inositol + D-Galactose (R01194, EC 3.2.1.22). Catalysed by alpha-galactosidase: CRH09_33260.
- Raffinose => Sucrose. Raffinose + H2O <=> D-Galactose + Sucrose (R01103, EC 3.2.1.22). Catalysed by alpha-galactosidase: CRH09_33260.
- Sucrose => D-Glucose + D-Fructose. Sucrose + H2O <=> D-Fructose + D-Glucose (R00801, EC 3.2.1.20). Catalysed by alpha-glucosidase: CRH09_09790, CRH09_14360, CRH09_27345.
- Melibiose => D-Galactose + D-Glucose. Melibiose + H2O <=> D-Galactose + D-Glucose (R01101, EC 3.2.1.22). Catalysed by alpha-galactosidase: CRH09_33260.
- Stachyose => D-Galactose + Raffinose. Stachyose + H2O <=> Raffinose + D-Galactose (R03634, EC 3.2.1.22). Catalysed by alpha-galactosidase: CRH09_33260.
- D-Gal alpha 1->6D-Gal alpha 1->6D-Glucose => Melibiose + D-Galactose. D-Gal alpha 1->6D-Gal alpha 1->6D-Glucose + H2O <=> D-Galactose + Melibiose (R05549, EC 3.2.1.22). Catalysed by alpha-galactosidase: CRH09_33260.
- D-Glucose 1-phosphate <=> UDP-glucose. UTP + D-Glucose 1-phosphate <=> Diphosphate + UDP-glucose (R00289, EC 2.7.7.9). Catalysed by UTP--glucose-1-phosphate uridylyltransferase: CRH09_12770, CRH09_35450.
- D-Glucose 1-phosphate <=> alpha-D-Glucose 6-phosphate (R00959, EC 5.4.2.2). Catalysed by phosphoglucomutase: CRH09_31135.
- 3-beta-D-Galactosyl-sn-glycerol <=> Glycerol + D-Galactose. 3-beta-D-Galactosyl-sn-glycerol + H2O <=> D-Galactose + Glycerol (R01104, EC 3.2.1.22). Catalysed by alpha-galactosidase: CRH09_33260.
- Epimelibiose <=> D-Mannose + D-Galactose. Epimelibiose + H2O <=> D-Mannose + D-Galactose (R01329, EC 3.2.1.22). Catalysed by alpha-galactosidase: CRH09_33260.
- Melibiitol <=> D-Sorbitol + D-Galactose. Melibiitol + H2O <=> D-Sorbitol + D-Galactose (R02926, EC 3.2.1.22). Catalysed by alpha-galactosidase: CRH09_33260.

Compounds on the reference map, across all species
UDP-glucose; D-Glucose; UDP-alpha-D-galactose; D-Fructose 6-phosphate; Sucrose; D-Fructose; D-Glucose 1-phosphate; Glycerone phosphate; Glycerol; D-Glyceraldehyde 3-phosphate; D-Galactose; myo-Inositol; D-Mannose; Lactose; alpha-D-Glucose; alpha-D-Galactose 1-phosphate; Raffinose; D-Glyceraldehyde; alpha-D-Glucose 6-phosphate; D-Sorbitol; D-Tagatose; D-Galactonate; alpha-D-Galactose; D-Tagatose 6-phosphate; D-Galactose 6-phosphate; N-Acetyl-D-galactosamine; 2-Dehydro-3-deoxy-D-galactonate; alpha-D-Galactosyl-(1->3)-1D-myo-inositol; 2-Dehydro-3-deoxy-6-phospho-D-galactonate; Stachyose; Galactitol; D-Galactosamine; D-Galactono-1,5-lactone; D-Galactono-1,4-lactone; UDP-alpha-D-galactofuranose; D-Tagatose 1,6-bisphosphate; Lactose 6'-phosphate; Melibiitol; Epimelibiose; 3-beta-D-Galactosyl-sn-glycerol; Melibiose; D-Gal alpha 1->6D-Gal alpha 1->6D-Glucose; Galactan; Galactitol 1-phosphate; N-Acetyl-D-galactosamine 6-phosphate; D-Galactosamine 6-phosphate

Modules complete in this genome
- Galactose degradation, Leloir pathway, galactose => alpha-D-glucose-1P (M00632)
- UDP-Gal biosynthesis, Gal => UDP-Gal (M00554)
- UDP-Galf biosynthesis, UDP-Glc => UDP-Galf (M01004)

Related pathways
- Glycolysis / Gluconeogenesis; Pentose phosphate pathway; Pentose and glucuronate interconversions; Fructose and mannose metabolism; Amino sugar and nucleotide sugar metabolism
